TCA cycle in Halorhabdus tiamatea SARL4B

Genome GCF_000470655.1 (Euryarchaeota); 10 of 16 orthologous groups present.

- GltA, Citrate synthase (COG0372; EC 2.3.3.16): HTIA_RS07515 (WP_008527742.1, 379 aa), HTIA_RS11410 (WP_008523574.1, 374 aa)
- AcnA, Aconitase A (COG1048; EC 4.2.1.3): HTIA_RS09205 (WP_008523632.1, 656 aa)
- Icd, Isocitrate dehydrogenase (COG0538; EC 1.1.1.42): HTIA_RS02315 (WP_008527414.1, 425 aa)
- LeuB, Isocitrate dehydrogenase (COG0473; EC 1.1.1.42): HTIA_RS02005 (WP_008527474.1, 326 aa)
- SucD, Succinyl-CoA synthetase, alpha subunit (COG0074; EC 6.2.1.5): HTIA_RS01540 (WP_008524667.1, 290 aa)
- SucC, Succinyl-CoA synthetase, beta subunit (COG0045; EC 6.2.1.5): HTIA_RS01545 (WP_008524670.1, 381 aa)
- SdhA, Succinate dehydrogenase, flavoprotein subunit (COG1053; EC 1.3.5.1): HTIA_RS13570 (WP_008525383.1, 609 aa)
- SdhB/FrdB, Succinate dehydrogenase, Fe-S protein subunit (COG0479; EC 1.3.5.1): HTIA_RS13575 (WP_008525381.1, 311 aa)
- FumC, Fumarase hydratase, class II (COG0114; EC 4.2.1.2): HTIA_RS11885 (WP_008527168.1, 470 aa)
- Mdh, Malate dehydrogenase (COG0039; EC 1.1.1.37): HTIA_RS12585 (WP_008524093.1, 320 aa)
Not found in this genome: AcnB (COG1049), IcdM (COG2838), SucA (COG0567), TtdA (COG1951), FumA (COG1838), AllD (COG2055)
